Organism: Lachnoanaerobaculum umeaense. Proteins placed by automatic annotation (unreviewed entries).

Member: tRNA (guanine(46)-N(7))-methyltransferase (EC 2.1.1.33). Genes: trmB (D4A81_01110, A0A385PWX1)
  guanosine(46) in tRNA + S-adenosyl-L-methionine = N(7)-methylguanosine(46) in tRNA + S-adenosyl-L-homocysteine [RHEA:42708]

Pathway: N(7)-methylguanine-tRNA biosynthesis (trna modification) in Lachnoanaerobaculum umeaense.
